Synthesis of Leukotrienes (LT) and Eoxins (EX)

Organism: Drosophila melanogaster
Source: Reactome R-DME-2142691; GO: leukotriene metabolic process (GO:0006691)

Inferred computationally, by protein orthology, from the curated human pathway; names of forms and residue numbers follow that pathway's proteins.

Parent pathway: Arachidonate metabolism

PMID: 17623009, 19244215, 19130894, 6311078

Steps, following the curated links (steps without a link are placed after those that make their inputs):

(1) LTA4 is hydrolyzed to LTB4
LTA4 + H2O -> LTB4
Location: cytosol
Catalyst: LTA4H:Zn2+, leukotriene-A4 hydrolase activity (EC 3.3.2.6)
Where:
  LTA4 = leukotriene A4(1-)
  LTB4 = leukotriene B4(1-)
  LTA4H:Zn2+ = complex of LTA4H (CG10602), Zn2+
PMID: 2995393, 6490615
Leads to: step 2

(2) CYP4F2, 4F3 20-hydroxylate LTB4
NADPH + LTB4 + O2 + H+ -> 20OH-LTB4 + H2O + NADP+
Location: cytosol
Catalyst: Cytochrome P450 (CYP4F2/4F3 based) [endoplasmic reticulum membrane], leukotriene-B4 20-monooxygenase activity (EC 1.14.14.94)
Where:
  20OH-LTB4 = 20-hydroxy-leukotriene B4(1-)
  Cytochrome P450 (CYP4F2/4F3 based) = any of CYP4F3 (Cyp311a1), CYP4F11 (Cyp311a1), CYP4F22 (Cyp311a1), CYP4A11 (Cyp311a1), CYP4B1 (Cyp311a1)
PMID: 9539102, 9799565
Leads to: step 3

(3) 20oh-LTB4 is oxidised to 20cho-LTB4 by CYP4F2/4F3
NADPH + 20OH-LTB4 + O2 + H+ -> 20cho-LTB4 + NADP+ + 2 H2O
Location: cytosol
Catalyst: Cytochrome P450 (CYP4F2/4F3 based) [endoplasmic reticulum membrane], 20-hydroxy-leukotriene B4 omega oxidase activity
Where:
  20cho-LTB4 = 20-oxoleukotriene B4(1-)
PMID: 2836406
Leads to: step 4

(4) 20cho-LTB4 is oxidised to 20cooh-LTB4 by CYP4F2/4F3
NADPH + 20cho-LTB4 + O2 + H+ -> NADP+ + H2O + 20cooh-LTB4
Location: cytosol
Catalyst: Cytochrome P450 (CYP4F2/4F3 based) [endoplasmic reticulum membrane], 20-aldehyde-leukotriene B4 20-monooxygenase activity
Where:
  20cooh-LTB4 = 20-hydroxy-20-oxoleukotriene B4(2-)
PMID: 2836406

(5) GGT1, 5 dimers hydrolyse LTC4 to LTD4
H2O + LTC4 -> L-Glu + LTD4
Location: extracellular region
Catalyst: GGT1, 5 dimers [plasma membrane], glutathione gamma-glutamate hydrolase (EC 3.4.19.13)
Where:
  LTC4 = leukotriene C4(2-)
  L-Glu = L-glutamate(1-)
  LTD4 = leukotriene D4(1-)
  GGT1, 5 dimers = any of GGT1 dimer, GGT5 dimer
  GGT1 dimer = complex of GGT1(1-380) (CG4829), GGT1(381-569) (CG4829)
  GGT5 dimer = complex of Homologues of GGT5(1-387), Homologues of GGT5(388-586)
  Homologues of GGT5(1-387) = any of GGT5(1-387) (CG17636), GGT5(1-387) (CG4829), GGT5(1-387) (Ggt-1), GGT5(1-387) (CG1492)
  Homologues of GGT5(388-586) = any of GGT5(388-586) (CG17636), GGT5(388-586) (CG4829), GGT5(388-586) (Ggt-1), GGT5(388-586) (CG1492)
PMID: 6122208, 21447318

(6) Further cleavage of LTD4 forms LTE4
H2O + LTD4 -> LTE4 + Gly
Location: extracellular region
Catalyst: DPEP1,2 dimers [plasma membrane], dipeptidase activity (EC 3.4.13.21, 3.4.13.19, 3.4.13.18)
Where:
  LTE4 = leukotriene E4(1-)
  Gly = glycine zwitterion
  DPEP1,2 dimers = any of DPEP1 dimer, DPEP2 dimer
  DPEP1 dimer = complex of 2 DPEP1 (CG44837), Zn2+
  DPEP2 dimer = complex of 2 Homologues of DPEP2, Zn2+
  Homologues of DPEP2 = any of DPEP2 (CG6154), DPEP2 (CG42750), DPEP2 (CG5282), DPEP2 (CG44837)
PMID: 3563417, 6293969, 2768222

Members (10): CG10602, CG1492, CG17636, CG42750, CG44837, CG4829, CG5282, CG6154, Cyp311a1, Ggt-1